Phosphatidylglycerol biosynthesis in Halarcobacter ebronensis

Class: Phospholipid metabolism. Proteins placed by automatic annotation (unreviewed entries).

Other members. Genes: CRV07_01810 (A0A4Q1AQE0)
